Organism: Roseateles toxinivorans. Proteins placed by automatic annotation (unreviewed entries).

Sub-pathway: dimethylallyl diphosphate from (2E)-4-hydroxy-3-methylbutenyl diphosphate
Step 1 of 1: 4-hydroxy-3-methylbut-2-enyl diphosphate reductase (EC 1.17.7.4). Genes: ispH (DES47_105165, A0A4R6QJU0)
  dimethylallyl diphosphate + 2 oxidized [2Fe-2S]-[ferredoxin] + H2O = (2E)-4-hydroxy-3-methylbut-2-enyl diphosphate + 2 reduced [2Fe-2S]-[ferredoxin] + 2 H(+) [RHEA:24825]
  isopentenyl diphosphate + 2 oxidized [2Fe-2S]-[ferredoxin] + H2O = (2E)-4-hydroxy-3-methylbut-2-enyl diphosphate + 2 reduced [2Fe-2S]-[ferredoxin] + 2 H(+) [RHEA:24488]

Pathway: dimethylallyl diphosphate biosynthesis (isoprenoid biosynthesis) in Roseateles toxinivorans.
